panAsp_v2_187_50_1385 (panAsp-GEM): NAD and NADP Conversion
Organism: Aspergillus oryzae
13 reactions and 12 genes.

- NAD(+) + NADPH <=> NADH + NADP(+) in the mitochondrion. Nicotinamide nucleotide transhydrogenase (EC 1.6.1.2), encoded by AO090102000470;AO090102000473;AO090102000471 and AO090102000470;AO090102000473;AO090102000471 and AO090102000470;AO090102000473;AO090102000471.
- ATP + NADH => ADP + NADPH in the mitochondrion. NADH kinase (EC 2.7.1.86), encoded by AO090009000675.
- H2O + NAD(+) => 5-deoxy-D-ribofuranos-5-yl-ADP + nicotinamide in the mitochondrion. NAD nucleosidase (EC 3.2.2.5), no gene assigned.
- H2O + nicotinamide => NH3 + nicotinate in the mitochondrion. Nicotinamidase (EC 3.5.1.19), encoded by AO090001000097;AO090001000095.
- H2O + NAD(+) => AMP + nicotinamide mononucleotide in the mitochondrion. NADH pyrophosphatase (EC 3.6.1.22), encoded by AO090102000541.
- H2O + nicotinamide mononucleotide => nicotinamide + D-ribose 5-phosphate in the mitochondrion. NMN nucleosidase (EC 3.2.2.14), no gene assigned.
- H2O + nicotinamide => NH3 + nicotinate in the cytoplasm. Nicotinamidase (EC 3.5.1.19), encoded by AO090003001400;AO090003001399 or AO090005001244.
- H2O + nicotinate + 5-phospho-alpha-D-ribose 1-diphosphate => nicotinate D-ribonucleotide + diphosphate in the cytoplasm. Nicotinate phosphoribosyltransferase (EC 2.4.2.11), encoded by AO090038000565.
- ATP + nicotinate D-ribonucleotide => deamido-NAD(+) + diphosphate in the cytoplasm. Nicotinamide mononucleotide adenylyl transferase (EC 2.7.7.1), encoded by AO090001000561.
- ATP + deamido-NAD(+) + L-glutamine + H2O => AMP + L-glutamate + NAD(+) + diphosphate in the cytoplasm. Glutamine dependent NAD synthetase (EC 6.3.5.1), encoded by AO090102000540.
- ATP + NAD(+) => ADP + NADP(+) in the cytoplasm. NAD kinase (EC 2.7.1.23), encoded by AO090120000404;AO090120000405;AO090120000406 or AO090701000420.
- 2-amino-3-carboxymuconate semialdehyde => H2O + quinolinate in the cytoplasm. Spontaneous conversion, no gene assigned.
- 5-phospho-alpha-D-ribose 1-diphosphate + quinolinate => CO2 + nicotinate D-ribonucleotide + diphosphate in the cytoplasm. Nicotinate-nucleotide pyrophosphorylase (EC 2.4.2.19), encoded by AO090020000041.